Organism: Canis lupus familiaris. Proteins placed by automatic annotation (unreviewed entries).

Sub-pathway: (S)-allantoin from urate
Step 1 of 3: factor independent urate hydroxylase (EC 1.7.3.3). Genes: UOX (A0A8I3ML86)
  urate + O2 + H2O = 5-hydroxyisourate + H2O2 [RHEA:21368]
Step 3 of 3: 2-oxo-4-hydroxy-4-carboxy-5-ureidoimidazoline decarboxylase (EC 4.1.1.97). Genes: URAD (A0A8I3PU09)
  5-hydroxy-2-oxo-4-ureido-2,5-dihydro-1H-imidazole-5-carboxylate + H(+) = (S)-allantoin + CO2 [RHEA:26301]

Pathway: urate degradation (purine metabolism) in Canis lupus familiaris.
